Dimethylallyl diphosphate biosynthesis in Reticulomyxa filosa

Class: Isoprenoid biosynthesis. Proteins placed by automatic annotation (unreviewed entries).

Other members. Genes: RFI_30455 (X6LZB3)
